AGORA2 Pseudobutyrivibrio ruminis AD2017: Phenylalanine metabolism
Organism: Pseudobutyrivibrio ruminis AD2017
12 reactions and 14 genes.
Reactions are grouped by the subsystem they have in other AGORA2 strains.

reaction | equation | compartment | EC | gene rule | PMID
AROH: L-Arogenate hydro-lyase | L-Arogenate + proton → Carbon dioxide + Water + L-phenylalanine | cytoplasm | 4.2.1.51 | g.208698.CDS.1095 | -
PHETA1: Phenylalanine Transaminase | 2-Oxoglutarate + L-phenylalanine ⇌ L-glutamate + keto-phenylpyruvate | cytoplasm | 2.6.1.1, 2.6.1.42, 2.6.1.5, 2.6.1.57, 2.6.1.58, 2.6.1.9 | g.208698.CDS.1872 or (g.208698.CDS.1096 and unknown gene) | -
DDPA: 3-deoxy-D-arabino-heptulosonate 7-phosphate synthetase | D-Erythrose 4-phosphate + Water + Phosphoenolpyruvate → 2-Dehydro-3-deoxy-D-arabino-heptonate 7-phosphate + hydrogenphosphate | cytoplasm | 4.1.2.15 | unknown gene and g.208698.CDS.5 and unknown gene | -
DHQS: 3-dehydroquinate synthase | 2-Dehydro-3-deoxy-D-arabino-heptonate 7-phosphate → 3-Dehydroquinate + hydrogenphosphate | cytoplasm | 4.2.3.4 | g.208698.CDS.259 | -
DHQTi: 3-dehydroquinate dehydratase, irreversible | 3-Dehydroquinate → 3-Dehydroshikimate + Water | cytoplasm | 4.2.1.10 | g.208698.CDS.996 | -
SHK3Dr: shikimate dehydrogenase | 3-Dehydroshikimate + proton + Nicotinamide adenine dinucleotide phosphate - reduced ⇌ Nicotinamide adenine dinucleotide phosphate + Shikimate | cytoplasm | 1.1.1.25 | g.208698.CDS.672 | -
SHKK: shikimate kinase | ATP + Shikimate → ADP + proton + Shikimate 5-phosphate | cytoplasm | 2.7.1.71 | g.208698.CDS.951 or g.208698.CDS.1688 | -
PSCVT: 3-phosphoshikimate 1-carboxyvinyltransferase | Phosphoenolpyruvate + Shikimate 5-phosphate ⇌ 5-O-(1-Carboxyvinyl)-3-phosphoshikimate + hydrogenphosphate | cytoplasm | 2.5.1.19 | g.208698.CDS.419 | -
CHORS: chorismate synthase | 5-O-(1-Carboxyvinyl)-3-phosphoshikimate → chorismate + hydrogenphosphate | cytoplasm | 4.2.3.5 | g.208698.CDS.705 | -
HOPNTAL: 4-hydroxy-2-oxopentanoate aldolase | 4-Hydroxy-2-oxopentanoate → Acetaldehyde + Pyruvate | cytoplasm | 4.1.3.39 | g.208698.CDS.1508 or g.208698.CDS.725 or g.208698.CDS.1508 or g.208698.CDS.725 | -
LARGNAT: L-arogenate:2-oxoglutarate aminotransferase | L-Arogenate + Oxaloacetate ⇌ L-aspartate + Prephenate | cytoplasm | 2.6.1.57 | g.208698.CDS.1872 | -
PPNDH: prephenate dehydratase | proton + Prephenate → Carbon dioxide + Water + keto-phenylpyruvate | cytoplasm | 4.2.1.51 | g.208698.CDS.176 or g.208698.CDS.1095 | -

Genes: g.208698.CDS.1095, g.208698.CDS.705, g.208698.CDS.5, g.208698.CDS.259, g.208698.CDS.996, g.208698.CDS.1508, g.208698.CDS.725, g.208698.CDS.1872, g.208698.CDS.1096, g.208698.CDS.176, g.208698.CDS.419, g.208698.CDS.672, g.208698.CDS.951, g.208698.CDS.1688